A KEGG organism pathway
Organism: Staphylococcus succinus (Prokaryotes > Bacteria > Bacilli > Staphylococcus)
Projected from a reference pathway through KEGG orthologs, so not all of it need apply to this organism.
Only part of this genome's gene assignments is listed here.

Genes
  cysE (ACSSAF_11665): serine O-acetyltransferase [K00640; EC 2.3.1.30]

Name of this pathway: Exopolysaccharide biosynthesis - Staphylococcus succinus
KEGG pathway ssuc00543
Class: Metabolism > Glycan biosynthesis and metabolism

Extracellular polysaccharides or exopolysaccharides (EPS) are diverse macromolecules synthesized by microorganisms and secreted into the surrounding environment. Major parts of biofilms for bacterial communities are formed by exopolysaccharides, such as colonic acid, alginate, Psl polysaccharide, poly-N-acetyl-glucosamine and vibrio polysaccharide. Other examples of EPSs include amylovoran and stewartan in plant-pathogenic bacteria, as well as industrially used xanthan.
